# RNA processing > pre-mRNA splicing > spliceosome-associated non-snRNP MOS4-associated complex (MAC) > core components > component PRL1/MAC2

Organism: Pisum sativum
Source: MapMan bin assignment (PLAZA 5.0)

Genes assigned to this bin (1):
- Psat1g155040

Identifier: 16.2.5.1.3
Parent bin: RNA processing > pre-mRNA splicing > spliceosome-associated non-snRNP MOS4-associated complex (MAC) > core components
